Organism: Brassica rapa
Source: MapMan bin assignment (PLAZA 5.0)

Genes assigned to this bin (1):
- BraA07t29554Z

MapMan bin: RNA processing > pre-mRNA splicing > U12-type-intron-specific minor spliceosome > splicing factor (RBM48)
Identifier: 16.2.4.4
Parent bin: RNA processing > pre-mRNA splicing > U12-type-intron-specific minor spliceosome
